L-histidine degradation into L-glutamate in Aestuariirhabdus litorea

Class: Amino-acid degradation. Proteins placed by automatic annotation (unreviewed entries).

Sub-pathway: N-formimidoyl-L-glutamate from L-histidine
Step 1 of 3: histidine ammonia-lyase (EC 4.3.1.3). Genes: hutH (D0544_00435, A0A3P3VMR0)
  L-histidine = trans-urocanate + NH4(+) [RHEA:21232]
Step 2 of 3: urocanate hydratase (EC 4.2.1.49). Genes: hutU (D0544_00430, A0A3P3VPP1)
  4-imidazolone-5-propanoate = trans-urocanate + H2O [RHEA:13101]
Step 3 of 3: imidazolonepropionase (EC 3.5.2.7). Genes: hutI (D0544_00420, A0A3P3VMG9)
  4-imidazolone-5-propanoate + H2O = N-formimidoyl-L-glutamate [RHEA:23660]

Sub-pathway: L-glutamate from N-formimidoyl-L-glutamate (hydrolase route)
Step 1 of 1: formimidoylglutamase (EC 3.5.3.8). Genes: hutG (D0544_00415, A0A3P3VS42)
  N-formimidoyl-L-glutamate + H2O = formamide + L-glutamate [RHEA:22492]
